Organism: Lonicera japonica
Source: MapMan bin assignment (PLAZA 5.0)

Subgroup 1 (1):
Lj6C58T5

Subgroup 2 (1):
Lj7A616T62

Subgroup 3 (1):
Lj6C563T11

Subgroup 4 (1):
Lj8C239G4

Subgroup 5 (1):
Lj7P709T35

Subgroup 6 (1):
Lj8P120T23

Subgroup 7 (2):
Lj1C1207T16, Lj4C309G3

Subgroup 8 (1):
Lj7C545T12

Subgroup 9 (1):
Lj2C400G16

Subgroup 10 (4):
Lj3P840T96, Lj4P469T14, Lj5C276G4, Lj6C711T5

Subgroup 11 (1):
Lj7P462T29

Subgroup 12 (1):
Lj8C46T8

Subgroup 13 (1):
Lj9C589T19

Subgroup 14 (1):
Lj9P444T62

Subgroup 15 (1):
Lj5P111T19

Subgroup 16 (1):
Lj1P1042T57

Subgroup 17 (1):
Lj4P790T29

Subgroup 18 (1):
Lj2P515T36

Subgroup 19 (1):
Lj7C559T20

Subgroup 20 (1):
Lj3C580G3

Subgroup 21 (1):
Lj4C94T3

Subgroup 22 (1):
Lj2C976T4

Subgroup 23 (1):
Lj5C66G14

Subgroup 24 (1):
Lj1P1038T31

Subgroup 25 (1):
Lj7A637T73

Subgroup 26 (1):
Lj9P650T25

Subgroup 27 (1):
Lj3P1043T34

Subgroup 28 (1):
Lj1P840T25

Subgroup 29 (1):
Lj8P135T46

Subgroup 30 (1):
Lj3P1037T26

Subgroup 31 (1):
Lj9P317T50

Subgroup 32 (1):
Lj3P907T44

Subgroup 33 (1):
Lj7C530G8

Subgroup 34 (1):
Lj4C29T9

Subgroup 35 (2):
Lj5A157G52, Lj5P156T67

Subgroup 36 (1):
Lj1P1174T24

Subgroup 37 (1):
Lj4C309G3

Subgroup 38 (1):
Lj9C305T7

Subgroup 39 (1):
Lj5C44G19

Subgroup 40 (1):
Lj5C325T5

Subgroup 41 (1):
Lj2C41T16

Subgroup 42 (1):
Lj3P996T56

Subgroup 43 (1):
Lj3A733T40

MapMan bin: RNA processing > organelle machinery > RNA modification > C-to-U RNA editing > PPR-type RNA editing factor activities
Identifier: 16.11.3.3.4
Parent bin: RNA processing > organelle machinery > RNA modification > C-to-U RNA editing
Child terms with annotated genes: RNA processing > organelle machinery > RNA modification > C-to-U RNA editing > PPR-type RNA editing factor activities > RNA editing factor (MEF13) (1); RNA processing > organelle machinery > RNA modification > C-to-U RNA editing > PPR-type RNA editing factor activities > RNA editing factor (MEF14) (1); RNA processing > organelle machinery > RNA modification > C-to-U RNA editing > PPR-type RNA editing factor activities > RNA editing factor (MEF18) (1); RNA processing > organelle machinery > RNA modification > C-to-U RNA editing > PPR-type RNA editing factor activities > RNA editing factor (MEF20) (1); RNA processing > organelle machinery > RNA modification > C-to-U RNA editing > PPR-type RNA editing factor activities > RNA editing factor (MEF21) (1); RNA processing > organelle machinery > RNA modification > C-to-U RNA editing > PPR-type RNA editing factor activities > RNA editing factor (MEF22) (1); RNA processing > organelle machinery > RNA modification > C-to-U RNA editing > PPR-type RNA editing factor activities > RNA editing factor (DYW2) (2); RNA processing > organelle machinery > RNA modification > C-to-U RNA editing > PPR-type RNA editing factor activities > RNA editing factor (AHG11) (1); RNA processing > organelle machinery > RNA modification > C-to-U RNA editing > PPR-type RNA editing factor activities > RNA editing factor (POCO) (1); RNA processing > organelle machinery > RNA modification > C-to-U RNA editing > PPR-type RNA editing factor activities > RNA editing factor (MEF37) (4); RNA processing > organelle machinery > RNA modification > C-to-U RNA editing > PPR-type RNA editing factor activities > RNA editing factor (MEF29) (1); RNA processing > organelle machinery > RNA modification > C-to-U RNA editing > PPR-type RNA editing factor activities > RNA editing factor (MEF35) (1); RNA processing > organelle machinery > RNA modification > C-to-U RNA editing > PPR-type RNA editing factor activities > RNA editing factor (OTP72) (1); RNA processing > organelle machinery > RNA modification > C-to-U RNA editing > PPR-type RNA editing factor activities > RNA editing factor (OTP71) (1); RNA processing > organelle machinery > RNA modification > C-to-U RNA editing > PPR-type RNA editing factor activities > RNA editing factor (OTP87) (1); RNA processing > organelle machinery > RNA modification > C-to-U RNA editing > PPR-type RNA editing factor activities > RNA editing factor (SLG1) (1); RNA processing > organelle machinery > RNA modification > C-to-U RNA editing > PPR-type RNA editing factor activities > RNA editing factor (DYW7) (1); RNA processing > organelle machinery > RNA modification > C-to-U RNA editing > PPR-type RNA editing factor activities > RNA editing factor (CREF3) (1); RNA processing > organelle machinery > RNA modification > C-to-U RNA editing > PPR-type RNA editing factor activities > RNA editing factor (MEF26) (1); RNA processing > organelle machinery > RNA modification > C-to-U RNA editing > PPR-type RNA editing factor activities > RNA editing factor (GRS1/EMP9) (1); RNA processing > organelle machinery > RNA modification > C-to-U RNA editing > PPR-type RNA editing factor activities > RNA editing factor (SEL1/PDM1) (1); RNA processing > organelle machinery > RNA modification > C-to-U RNA editing > PPR-type RNA editing factor activities > RNA editing factor (CLB19) (1); RNA processing > organelle machinery > RNA modification > C-to-U RNA editing > PPR-type RNA editing factor activities > RNA editing factor (ECB2/VAC1) (1); RNA processing > organelle machinery > RNA modification > C-to-U RNA editing > PPR-type RNA editing factor activities > RNA editing factor (AEF1) (1); RNA processing > organelle machinery > RNA modification > C-to-U RNA editing > PPR-type RNA editing factor activities > RNA editing factor (CRR21) (1); RNA processing > organelle machinery > RNA modification > C-to-U RNA editing > PPR-type RNA editing factor activities > RNA editing factor (CRR22) (1); RNA processing > organelle machinery > RNA modification > C-to-U RNA editing > PPR-type RNA editing factor activities > RNA editing factor (CRR28) (1); RNA processing > organelle machinery > RNA modification > C-to-U RNA editing > PPR-type RNA editing factor activities > RNA editing factor (ELI1) (1); RNA processing > organelle machinery > RNA modification > C-to-U RNA editing > PPR-type RNA editing factor activities > RNA editing factor (MEF7) (1); RNA processing > organelle machinery > RNA modification > C-to-U RNA editing > PPR-type RNA editing factor activities > RNA editing factor (OTP85) (1); RNA processing > organelle machinery > RNA modification > C-to-U RNA editing > PPR-type RNA editing factor activities > RNA editing factor (LPA66) (1); RNA processing > organelle machinery > RNA modification > C-to-U RNA editing > PPR-type RNA editing factor activities > RNA editing factor (ECD1) (1); RNA processing > organelle machinery > RNA modification > C-to-U RNA editing > PPR-type RNA editing factor activities > RNA editing factor (CRR4) (1); RNA processing > organelle machinery > RNA modification > C-to-U RNA editing > PPR-type RNA editing factor activities > RNA editing factor (OTP90) (1); RNA processing > organelle machinery > RNA modification > C-to-U RNA editing > PPR-type RNA editing factor activities > RNA editing factor (PPME) (2); RNA processing > organelle machinery > RNA modification > C-to-U RNA editing > PPR-type RNA editing factor activities > RNA editing factor (DOT4) (1); RNA processing > organelle machinery > RNA modification > C-to-U RNA editing > PPR-type RNA editing factor activities > RNA editing factor (MEF8-group) (1); RNA processing > organelle machinery > RNA modification > C-to-U RNA editing > PPR-type RNA editing factor activities > RNA editing factor (PDM2) (1); RNA processing > organelle machinery > RNA modification > C-to-U RNA editing > PPR-type RNA editing factor activities > RNA editing factor (CWM1) (1); RNA processing > organelle machinery > RNA modification > C-to-U RNA editing > PPR-type RNA editing factor activities > RNA editing factor (PGN) (1); RNA processing > organelle machinery > RNA modification > C-to-U RNA editing > PPR-type RNA editing factor activities > RNA editing factor (MEF9) (1); RNA processing > organelle machinery > RNA modification > C-to-U RNA editing > PPR-type RNA editing factor activities > RNA editing factor (MEF10) (1); RNA processing > organelle machinery > RNA modification > C-to-U RNA editing > PPR-type RNA editing factor activities > RNA editing factor (MEF11) (1)
